Purine nucleoside salvage in Nonomuraea terrae

Class: Purine metabolism. Proteins placed by automatic annotation (unreviewed entries).

Member: purine-nucleoside phosphorylase (EC 2.4.2.1). Genes: E1286_44330 (A0A4R4XLN2), E1286_12730 (A0A4V2YMH8)
  a purine D-ribonucleoside + phosphate = a purine nucleobase + alpha-D-ribose 1-phosphate [RHEA:19805]
Member: purine-nucleoside phosphorylase (EC 2.4.2.1). Genes: E1286_11350 (A0A4R4YZM1)
  a purine 2'-deoxy-D-ribonucleoside + phosphate = a purine nucleobase + 2-deoxy-alpha-D-ribose 1-phosphate [RHEA:36431]
